# Mycolic acid biosynthesis - Rhodococcus gordoniae
KEGG pathway rgor00074
Organism: Rhodococcus gordoniae (Prokaryotes > Bacteria > Actinomycetota > Rhodococcus)
The steps and any description are KEGG's general ones. This genome's genes are matched to them by orthology.
Class: Metabolism > Lipid metabolism

[Meromycolic acid biosynthesis, initiation and elongation FAS II (KasA) (module M00885, complete in this genome)]
1) Acetyl-CoA => Malonyl-CoA. ATP + Acetyl-CoA + HCO3- <=> ADP + Orthophosphate + Malonyl-CoA (R00742, EC 6.4.1.2). Catalysed by acetyl-CoA/propionyl-CoA/long-chain acyl-CoA carboxylase, biotin carboxylase, biotin carboxyl carrier protein: NMQ04_14605; acetyl-CoA/propionyl-CoA carboxylase carboxyl transferase subunit: NMQ04_13095.
2) Malonyl-CoA + Acyl-carrier protein => Malonyl-[acyl-carrier protein]. Malonyl-CoA + Acyl-carrier protein <=> CoA + Malonyl-[acyl-carrier protein] (R01626, EC 2.3.1.39, 2.3.1.-). Catalysed by [acyl-carrier-protein] S-malonyltransferase: NMQ04_13080; fatty acid synthase, bacteria type: NMQ04_07670.
3) Long-chain acyl-CoA + Malonyl-[acyl-carrier protein] => Long-chain 3-oxoacyl-[acyl-carrier protein]. Long-chain acyl-CoA + Malonyl-[acyl-carrier protein] <=> Long-chain 3-oxoacyl-[acyl-carrier protein] + CoA + CO2 (R13257, EC 2.3.1.301). Catalysed by mycobacterial beta-ketoacyl-[acyl-carrier protein] synthase III: NMQ04_18240.
4) From the product of step 2: Long-chain acyl-[acyl-carrier protein] + Malonyl-[acyl-carrier protein] => Long-chain 3-oxoacyl-[acyl-carrier protein]. Long-chain acyl-[acyl-carrier protein] + Malonyl-[acyl-carrier protein] <=> Long-chain 3-oxoacyl-[acyl-carrier protein] + CO2 + Acyl-carrier protein (R13258, EC 2.3.1.293). Catalysed by meromycolic acid 3-oxoacyl-[acyl-carrier protein] synthase I: NMQ04_13090.
5) Long-chain 3-oxoacyl-[acyl-carrier protein] => Long-chain (3R)-3-hydroxyacyl-[acyl-carrier protein]. Long-chain (3R)-3-hydroxyacyl-[acyl-carrier protein] + NADP+ <=> Long-chain 3-oxoacyl-[acyl-carrier protein] + NADPH + H+ (R13259, EC 1.1.1.-). Catalysed by meromycolic acid 3-oxoacyl-[acyl-carrier protein] reductase: fabG1 (NMQ04_10015).
6) Long-chain (3R)-3-hydroxyacyl-[acyl-carrier protein] => Long-chain trans-2-enoyl-[acyl-carrier protein]. Long-chain (3R)-3-hydroxyacyl-[acyl-carrier protein] <=> Long-chain trans-2-enoyl-[acyl-carrier protein] + H2O (R13260, EC 4.2.1.-). Catalysed by meromycolic acid (3R)-3-hydroxyacyl-[acyl-carrier protein] dehydratase HadA: hadA (NMQ04_15865); meromycolic acid (3R)-3-hydroxyacyl-[acyl-carrier protein] dehydratase HadB: hadB (NMQ04_15860).
7) Long-chain trans-2-enoyl-[acyl-carrier protein] => Long-chain acyl-[acyl-carrier protein]. Long-chain acyl-[acyl-carrier protein] + NAD+ <=> Long-chain trans-2-enoyl-[acyl-carrier protein] + NADH + H+ (R13261, EC 1.3.1.118). Catalysed by meromycolic acid enoyl-[acyl-carrier protein] reductase: inhA (NMQ04_10020).
8) From the product of step 2: Very-long-chain acyl-[acyl-carrier protein] + Malonyl-[acyl-carrier protein] => Very-long-chain 3-oxoacyl-[acyl-carrier protein]. Very-long-chain acyl-[acyl-carrier protein] + Malonyl-[acyl-carrier protein] <=> Very-long-chain 3-oxoacyl-[acyl-carrier protein] + CO2 + Acyl-carrier protein (R13262, EC 2.3.1.293). Catalysed by meromycolic acid 3-oxoacyl-[acyl-carrier protein] synthase I: NMQ04_13090.
9) Very-long-chain 3-oxoacyl-[acyl-carrier protein] => Very-long-chain (3R)-3-hydroxyacyl-[acyl-carrier protein]. Very-long-chain (3R)-3-hydroxyacyl-[acyl-carrier protein] + NADP+ <=> Very-long-chain 3-oxoacyl-[acyl-carrier protein] + NADPH + H+ (R13263, EC 1.1.1.-). Catalysed by meromycolic acid 3-oxoacyl-[acyl-carrier protein] reductase: fabG1.
10) Very-long-chain (3R)-3-hydroxyacyl-[acyl-carrier protein] => Very-long-chain trans-2-enoyl-[acyl-carrier protein]. Very-long-chain (3R)-3-hydroxyacyl-[acyl-carrier protein] <=> Very-long-chain trans-2-enoyl-[acyl-carrier protein] + H2O (R13264, EC 4.2.1.-). Catalysed by meromycolic acid (3R)-3-hydroxyacyl-[acyl-carrier protein] dehydratase HadA: hadA; meromycolic acid (3R)-3-hydroxyacyl-[acyl-carrier protein] dehydratase HadB: hadB.
11) Very-long-chain trans-2-enoyl-[acyl-carrier protein] => Very-long-chain acyl-[acyl-carrier protein]. Very-long-chain acyl-[acyl-carrier protein] + NAD+ <=> Very-long-chain trans-2-enoyl-[acyl-carrier protein] + NADH + H+ (R13265, EC 1.3.1.118). Catalysed by meromycolic acid enoyl-[acyl-carrier protein] reductase: inhA.
12) From the product of step 2: Ultra-long-chain mono-unsaturated acyl-[acyl-carrier protein] + Malonyl-[acyl-carrier protein] => Ultra-long-chain mono-unsaturated 3-oxo-fatty acyl-[acyl-carrier protein]. Ultra-long-chain mono-unsaturated acyl-[acyl-carrier protein] + Malonyl-[acyl-carrier protein] <=> Ultra-long-chain mono-unsaturated 3-oxo-fatty acyl-[acyl-carrier protein] + CO2 + Acyl-carrier protein (R13266, EC 2.3.1.293). Catalysed by meromycolic acid 3-oxoacyl-[acyl-carrier protein] synthase I: NMQ04_13090.
13) Ultra-long-chain mono-unsaturated 3-oxo-fatty acyl-[acyl-carrier protein] => Ultra-long-chain mono-unsaturated (3R)-3-hydroxyacyl-[acyl-carrier protein]. Ultra-long-chain mono-unsaturated (3R)-3-hydroxyacyl-[acyl-carrier protein] + NADP+ <=> Ultra-long-chain mono-unsaturated 3-oxo-fatty acyl-[acyl-carrier protein] + NADPH + H+ (R13267, EC 1.1.1.-). Catalysed by meromycolic acid 3-oxoacyl-[acyl-carrier protein] reductase: fabG1.
14) Ultra-long-chain mono-unsaturated (3R)-3-hydroxyacyl-[acyl-carrier protein] => Ultra-long-chain mono-unsaturated trans-2-enoyl-[acyl-carrier protein]. Ultra-long-chain mono-unsaturated (3R)-3-hydroxyacyl-[acyl-carrier protein] <=> Ultra-long-chain mono-unsaturated trans-2-enoyl-[acyl-carrier protein] + H2O (R13268, EC 4.2.1.-). Catalysed by meromycolic acid (3R)-3-hydroxyacyl-[acyl-carrier protein] dehydratase HadA: hadA; meromycolic acid (3R)-3-hydroxyacyl-[acyl-carrier protein] dehydratase HadB: hadB.
15) Ultra-long-chain mono-unsaturated trans-2-enoyl-[acyl-carrier protein] => Ultra-long-chain mono-unsaturated acyl-[acyl-carrier protein]. Ultra-long-chain mono-unsaturated acyl-[acyl-carrier protein] + NAD+ <=> Ultra-long-chain mono-unsaturated trans-2-enoyl-[acyl-carrier protein] + NADH + H+ (R13269, EC 1.3.1.118). Catalysed by meromycolic acid enoyl-[acyl-carrier protein] reductase: inhA.

[Mycolic acid biosynthesis, meromycolic acid + alpha-carboxyacyl-CoA + trehalose => TMM => TDM/mAGP/GMM (module M00887, complete in this genome)]
1) Very-long-chain acyl-CoA => Very-long-chain alpha-carboxyacyl-CoA. ATP + Very-long-chain acyl-CoA + HCO3- <=> ADP + Orthophosphate + Very-long-chain alpha-carboxyacyl-CoA (R13256, EC 6.4.1.-). Catalysed by acetyl-CoA/propionyl-CoA/long-chain acyl-CoA carboxylase, biotin carboxylase, biotin carboxyl carrier protein: NMQ04_14605; long-chain acyl-CoA carboxylase carboxyl transferase subunit: NMQ04_00845; propionyl-CoA/long-chain acyl-CoA carboxylase carboxyl transferase subunit: NMQ04_14570; acyl-CoA carboxylase epsilon subunit: NMQ04_14575.
2) New starting compound: Meromycolic acid => Meromycoloyl-[acp Pks13]. ATP + Meromycolic acid + Acyl-carrier protein <=> AMP + Diphosphate + Meromycoloyl-[acp Pks13] (R13274, EC 6.2.1.-). Catalysed by fatty acyl-AMP ligase FadD32: fadD32 (NMQ04_00835).
3) Meromycoloyl-[acp Pks13] + Very-long-chain alpha-carboxyacyl-CoA + alpha,alpha-Trehalose => Trehalose mycolic-beta-ketoester. Meromycoloyl-[acp] + Very-long-chain alpha-carboxyacyl-CoA + alpha,alpha-Trehalose <=> Trehalose mycolic-beta-ketoester + CoA + CO2 + Acyl-carrier protein (R13275). Catalysed by polyketide synthase 13: pks13 (NMQ04_00840).
4) Trehalose mycolic-beta-ketoester => Trehalose monomycolate. Trehalose monomycolate + NADP+ <=> Trehalose mycolic-beta-ketoester + NADPH + H+ (R13276). Catalysed by mycolic acid reductase: cmrA (NMQ04_07740).
5) Trehalose monomycolate => Trehalose dimycolate. 2 Trehalose monomycolate <=> alpha,alpha-Trehalose + Trehalose dimycolate (R13277, EC 2.3.1.122). Catalysed by diacylglycerol O-acyltransferase / trehalose O-mycolyltransferase / mycolyltransferase Ag85: NMQ04_00815, NMQ04_03720.
6) From the product of step 4: Trehalose monomycolate => mAGP. Trehalose monomycolate + AGP <=> alpha,alpha-Trehalose + mAGP (R13278, EC 2.3.1.-). Catalysed by diacylglycerol O-acyltransferase / trehalose O-mycolyltransferase / mycolyltransferase Ag85: NMQ04_00815, NMQ04_03720.
7) From the product of step 4: Trehalose monomycolate + D-Glucose => Glucose monomycolate. Trehalose monomycolate + D-Glucose <=> alpha,alpha-Trehalose + Glucose monomycolate (R13280, EC 2.3.1.-). Catalysed by diacylglycerol O-acyltransferase / trehalose O-mycolyltransferase / mycolyltransferase Ag85: NMQ04_00815, NMQ04_03720.

[Meromycolic acid biosynthesis, initiation and elongation FAS II (KasA and KasB) (module M00886, partly present)]
1) Acetyl-CoA => Malonyl-CoA. Reaction R00742 (NMQ04_14605, NMQ04_13095), as in step 1 of module M00885.
2) Malonyl-CoA + Acyl-carrier protein => Malonyl-[acyl-carrier protein]. Reaction R01626 (NMQ04_13080, NMQ04_07670), as in step 2 of module M00885.
3) Long-chain acyl-CoA + Malonyl-[acyl-carrier protein] => Long-chain 3-oxoacyl-[acyl-carrier protein]. Reaction R13257 (NMQ04_18240), as in step 3 of module M00885.
4) From the product of step 2: Long-chain acyl-[acyl-carrier protein] + Malonyl-[acyl-carrier protein] => Long-chain 3-oxoacyl-[acyl-carrier protein]. Reaction R13258 (NMQ04_13090), as in step 4 of module M00885.
5) Long-chain 3-oxoacyl-[acyl-carrier protein] => Long-chain (3R)-3-hydroxyacyl-[acyl-carrier protein]. Reaction R13259 (fabG1), as in step 5 of module M00885.
6) Long-chain (3R)-3-hydroxyacyl-[acyl-carrier protein] => Long-chain trans-2-enoyl-[acyl-carrier protein]. Reaction R13260 (hadA, hadB), as in step 6 of module M00885.
7) Long-chain trans-2-enoyl-[acyl-carrier protein] => Long-chain acyl-[acyl-carrier protein]. Reaction R13261 (inhA), as in step 7 of module M00885.
8) From the product of step 2: Very-long-chain acyl-[acyl-carrier protein] + Malonyl-[acyl-carrier protein] => Very-long-chain 3-oxoacyl-[acyl-carrier protein]. Reaction R13262 (NMQ04_13090), as in step 8 of module M00885.
9) Very-long-chain 3-oxoacyl-[acyl-carrier protein] => Very-long-chain (3R)-3-hydroxyacyl-[acyl-carrier protein]. Reaction R13263 (fabG1), as in step 9 of module M00885.
10) Very-long-chain (3R)-3-hydroxyacyl-[acyl-carrier protein] => Very-long-chain trans-2-enoyl-[acyl-carrier protein]. Reaction R13264 (hadA, hadB), as in step 10 of module M00885.
11) Very-long-chain trans-2-enoyl-[acyl-carrier protein] => Very-long-chain acyl-[acyl-carrier protein]. Reaction R13265 (inhA), as in step 11 of module M00885.
12) From the product of step 2: Ultra-long-chain mono-unsaturated acyl-[acyl-carrier protein] + Malonyl-[acyl-carrier protein] => Ultra-long-chain mono-unsaturated 3-oxo-fatty acyl-[acyl-carrier protein]. Reaction R13266 (NMQ04_13090), as in step 12 of module M00885.
13) Ultra-long-chain mono-unsaturated 3-oxo-fatty acyl-[acyl-carrier protein] => Ultra-long-chain mono-unsaturated (3R)-3-hydroxyacyl-[acyl-carrier protein]. Reaction R13267 (fabG1), as in step 13 of module M00885.
14) Ultra-long-chain mono-unsaturated (3R)-3-hydroxyacyl-[acyl-carrier protein] => Ultra-long-chain mono-unsaturated trans-2-enoyl-[acyl-carrier protein]. Reaction R13268 (hadA, hadB), as in step 14 of module M00885.
15) Ultra-long-chain mono-unsaturated trans-2-enoyl-[acyl-carrier protein] => Ultra-long-chain mono-unsaturated acyl-[acyl-carrier protein]. Reaction R13269 (inhA), as in step 15 of module M00885.
16) From the product of step 2: Ultra-long-chain di-unsaturated acyl-[acyl-carrier protein] + Malonyl-[acyl-carrier protein] => Ultra-long-chain di-unsaturated 3-oxo-fatty acyl-[acyl-carrier protein]. Reaction R13270. No gene is listed for this step.
17) Ultra-long-chain di-unsaturated 3-oxo-fatty acyl-[acyl-carrier protein] => Ultra-long-chain di-unsaturated (3R)-3-hydroxyacyl-[acyl-carrier protein]. Ultra-long-chain di-unsaturated (3R)-3-hydroxyacyl-[acyl-carrier protein] + NADP+ <=> Ultra-long-chain di-unsaturated 3-oxo-fatty acyl-[acyl-carrier protein] + NADPH + H+ (R13271, EC 1.1.1.-). Catalysed by meromycolic acid 3-oxoacyl-[acyl-carrier protein] reductase: fabG1.
18) Ultra-long-chain di-unsaturated (3R)-3-hydroxyacyl-[acyl-carrier protein] => Ultra-long-chain di-unsaturated trans-2-enoyl-[acyl-carrier protein]. Ultra-long-chain di-unsaturated (3R)-3-hydroxyacyl-[acyl-carrier protein] <=> Ultra-long-chain di-unsaturated trans-2-enoyl-[acyl-carrier protein] + H2O (R13272, EC 4.2.1.-). Catalysed by meromycolic acid (3R)-3-hydroxyacyl-[acyl-carrier protein] dehydratase HadB: hadB.
19) Ultra-long-chain di-unsaturated trans-2-enoyl-[acyl-carrier protein] => Ultra-long-chain di-unsaturated acyl-[acyl-carrier protein]. Ultra-long-chain di-unsaturated acyl-[acyl-carrier protein] + NAD+ <=> Ultra-long-chain di-unsaturated trans-2-enoyl-[acyl-carrier protein] + NADH + H+ (R13273, EC 1.3.1.118). Catalysed by meromycolic acid enoyl-[acyl-carrier protein] reductase: inhA.

[Further reactions]
Apo-[acyl-carrier protein] => Acyl-carrier protein. CoA + Apo-[acyl-carrier protein] <=> Adenosine 3',5'-bisphosphate + Acyl-carrier protein (R01625, EC 2.7.8.7). Catalysed by holo-[acyl-carrier protein] synthase: NMQ04_07675, acpS (NMQ04_19625); enterobactin synthetase component D / holo-[acyl-carrier protein] synthase: NMQ04_08690.

[Other genes on the map]
acpM (NMQ04_13085): meromycolate extension acyl carrier protein AcpM [K02078]
NMQ04_03490: acyl-ACP desaturase [K03921; EC 1.14.19.2, 1.14.19.11, 1.14.19.26]

[Modules complete in this genome]
Mycolic acid biosynthesis, meromycolic acid + alpha-carboxyacyl-CoA + trehalose => TMM => TDM/mAGP/GMM (M00887)
Meromycolic acid biosynthesis, initiation and elongation FAS II (KasA) (M00885)
